Pathway: Carbon fixation in photosynthetic organisms - Rodentibacter pneumotropicus
KEGG pathway rpne00710
Organism: Rodentibacter pneumotropicus (Prokaryotes > Bacteria > other Gammaproteobacteria > Rodentibacter)
Projected from a reference pathway through KEGG orthologs, so not all of it need apply to this organism.
Class: Metabolism > Energy metabolism

CAM (Crassulacean acid metabolism), dark (module M00168, complete in this genome):
Step 1: Phosphoenolpyruvate + CO2 => Oxaloacetate. Orthophosphate + Oxaloacetate <=> H2O + Phosphoenolpyruvate + CO2 (R00345, EC 4.1.1.31). Catalysed by phosphoenolpyruvate carboxylase: ppc_2 (NCTC8284_02224).
Step 2: Oxaloacetate => (S)-Malate. (S)-Malate + NAD+ <=> Oxaloacetate + NADH + H+ (R00342, EC 1.1.1.37). Catalysed by malate dehydrogenase: mdh (NCTC8284_02017).

Reductive pentose phosphate cycle (Calvin cycle) (module M00165, partly present):
Step 1: CO2 + D-Ribulose 1,5-bisphosphate => 3-Phospho-D-glycerate. Reaction R00024. No gene is listed for this step.
Step 2: 3-Phospho-D-glycerate => 3-Phospho-D-glyceroyl phosphate. ATP + 3-Phospho-D-glycerate <=> ADP + 3-Phospho-D-glyceroyl phosphate (R01512, EC 2.7.2.3). Catalysed by phosphoglycerate kinase: pgk_1 (NCTC8284_00768).
Step 3: 3-Phospho-D-glyceroyl phosphate => D-Glyceraldehyde 3-phosphate. D-Glyceraldehyde 3-phosphate + Orthophosphate + NAD+ <=> 3-Phospho-D-glyceroyl phosphate + NADH + H+ (R01061, EC 1.2.1.12). Catalysed by glyceraldehyde 3-phosphate dehydrogenase (phosphorylating): gapA (NCTC8284_03360).
Step 4: D-Glyceraldehyde 3-phosphate <=> Glycerone phosphate (R01015, EC 5.3.1.1). Catalysed by triosephosphate isomerase (TIM): tpiA1_1 (NCTC8284_00537).
Step 5: D-Glyceraldehyde 3-phosphate + Glycerone phosphate => D-Fructose 1,6-bisphosphate. D-Fructose 1,6-bisphosphate <=> Glycerone phosphate + D-Glyceraldehyde 3-phosphate (R01068, EC 4.1.2.13). Catalysed by fructose-bisphosphate aldolase, class II: fba (NCTC8284_00770).
Step 6: D-Fructose 1,6-bisphosphate => D-Fructose 6-phosphate. D-Fructose 1,6-bisphosphate + H2O <=> D-Fructose 6-phosphate + Orthophosphate (R00762, EC 3.1.3.11). Catalysed by fructose-1,6-bisphosphatase II: glpX_1 (NCTC8284_00231); fructose-1,6-bisphosphatase I: fbp (NCTC8284_02583).
Step 7: D-Fructose 6-phosphate + D-Glyceraldehyde 3-phosphate <=> D-Erythrose 4-phosphate + D-Xylulose 5-phosphate (R01067, EC 2.2.1.1). Catalysed by transketolase: tktB_1 (NCTC8284_01131).
Step 8: D-Erythrose 4-phosphate + Glycerone phosphate => Sedoheptulose 1,7-bisphosphate. Sedoheptulose 1,7-bisphosphate <=> Glycerone phosphate + D-Erythrose 4-phosphate (R01829, EC 4.1.2.13). Catalysed by fructose-bisphosphate aldolase, class II: fba.
Step 9: From the product of step 7: D-Erythrose 4-phosphate + D-Fructose 6-phosphate => Sedoheptulose 7-phosphate + D-Glyceraldehyde 3-phosphate. Sedoheptulose 7-phosphate + D-Glyceraldehyde 3-phosphate <=> D-Erythrose 4-phosphate + D-Fructose 6-phosphate (R08575, EC 2.2.1.2). Catalysed by transaldolase: talA_3 (NCTC8284_00401).
Step 10: From the product of step 8: Sedoheptulose 1,7-bisphosphate => Sedoheptulose 7-phosphate. Reaction R01845. No gene is listed for this step.
Step 11: Sedoheptulose 7-phosphate + D-Glyceraldehyde 3-phosphate <=> D-Ribose 5-phosphate + D-Xylulose 5-phosphate (R01641, EC 2.2.1.1). Catalysed by transketolase: tktB_1.
Step 12: D-Ribose 5-phosphate <=> D-Ribulose 5-phosphate (R01056, EC 5.3.1.6). Catalysed by ribose 5-phosphate isomerase A: rpiA (NCTC8284_03975).
Step 13: From the product of step 11: D-Xylulose 5-phosphate => D-Ribulose 5-phosphate. D-Ribulose 5-phosphate <=> D-Xylulose 5-phosphate (R01529, EC 5.1.3.1). Catalysed by ribulose-phosphate 3-epimerase: dod_2 (NCTC8284_03985).
Step 14: D-Ribulose 5-phosphate => D-Ribulose 1,5-bisphosphate. Reaction R01523. No gene is listed for this step.

Further reactions:
* Oxaloacetate => Phosphoenolpyruvate. ATP + Oxaloacetate <=> ADP + Phosphoenolpyruvate + CO2 (R00341, EC 4.1.1.49). Catalysed by phosphoenolpyruvate carboxykinase (ATP): pckA (NCTC8284_03890).
* (S)-Malate <=> Pyruvate + CO2. (S)-Malate + NADP+ <=> Pyruvate + CO2 + NADPH + H+ (R00216, EC 1.1.1.40). Catalysed by malate dehydrogenase (oxaloacetate-decarboxylating)(NADP+): maeB_2 (NCTC8284_03272).

Modules complete in this genome:
* CAM (Crassulacean acid metabolism), dark (M00168)
